A KEGG organism pathway
Organism: Triticum aestivum (bread wheat) (Eukaryotes > Plants > Monocots > Grass family)
Genes are placed on KEGG's reference pathway by orthology. The organism may not use every step.

Reaction sequence 1 (genes listed for only part of it):
1) Glycine + NAD+ => ADP-5-ethyl-4-methylthiazole-2-carboxylate. NAD+ + Glycine + [Protein]-L-cysteine <=> ADP-5-ethyl-4-methylthiazole-2-carboxylate + Nicotinamide + [Protein]-dehydroalanine + 3 H2O (R10685, EC 2.4.2.60). Catalysed by cysteine-dependent adenosine diphosphate thiazole synthase: 123066078, 123148177, 123160697, 123169109.
2) ADP-5-ethyl-4-methylthiazole-2-carboxylate => 2-(2-Carboxy-4-methylthiazol-5-yl)ethyl phosphate. Reaction R10711. No gene is listed for this step.
3) New starting compound: Aminoimidazole ribotide => 4-Amino-2-methyl-5-(phosphooxymethyl)pyrimidine. Aminoimidazole ribotide + S-Adenosyl-L-methionine <=> 4-Amino-2-methyl-5-(phosphooxymethyl)pyrimidine + 5'-Deoxyadenosine + L-Methionine + Formate + CO (R03472, EC 4.1.99.17). Catalysed by phosphomethylpyrimidine synthase: 123087299, 123090650, 123095671.
4) 4-Amino-2-methyl-5-(phosphooxymethyl)pyrimidine => 4-Amino-5-hydroxymethyl-2-methylpyrimidine diphosphate. ATP + 4-Amino-2-methyl-5-(phosphooxymethyl)pyrimidine <=> ADP + 4-Amino-5-hydroxymethyl-2-methylpyrimidine diphosphate (R04509, EC 2.7.4.7). Catalysed by hydroxymethylpyrimidine kinase / phosphomethylpyrimidine kinase / thiamine-phosphate diphosphorylase: 123132472, 123136540, 123144049.
5) 4-Amino-5-hydroxymethyl-2-methylpyrimidine diphosphate + 2-(2-Carboxy-4-methylthiazol-5-yl)ethyl phosphate => Thiamin monophosphate. 4-Amino-5-hydroxymethyl-2-methylpyrimidine diphosphate + 2-(2-Carboxy-4-methylthiazol-5-yl)ethyl phosphate <=> Thiamin monophosphate + Diphosphate + CO2 (R10712, EC 2.5.1.3). Catalysed by hydroxymethylpyrimidine kinase / phosphomethylpyrimidine kinase / thiamine-phosphate diphosphorylase: 123132472, 123136540, 123144049.
6) Thiamin monophosphate => Thiamine. Thiamin monophosphate + H2O <=> Thiamine + Orthophosphate (R02135, EC 3.1.3.100). Catalysed by ribosome biogenesis GTPase / thiamine phosphate phosphatase: 123045288, 123053126, 123189033; thiamine phosphate phosphatase / amino-HMP aminohydrolase: 123154426, 123156492, 123164774.
7) Thiamine => Thiamin diphosphate. ATP + Thiamine <=> AMP + Thiamin diphosphate (R00619, EC 2.7.6.2). Catalysed by thiamine pyrophosphokinase: 123043690, 123051558, 123053306, 123063244, 123072162, 123080433, 123129818, 123181791, 123187485.

Reaction sequence 2:
1) 5-(2-Hydroxyethyl)-4-methylthiazole => 4-Methyl-5-(2-phosphooxyethyl)thiazole. ATP + 5-(2-Hydroxyethyl)-4-methylthiazole <=> ADP + 4-Methyl-5-(2-phosphooxyethyl)thiazole (R04448, EC 2.7.1.50). Catalysed by hydroxyethylthiazole kinase: 123063340, 123063347, 123066482, 123072322, 123080553, 123080574.
2) New starting compound: 4-Amino-5-hydroxymethyl-2-methylpyrimidine => 4-Amino-2-methyl-5-(phosphooxymethyl)pyrimidine. ATP + 4-Amino-5-hydroxymethyl-2-methylpyrimidine <=> ADP + 4-Amino-2-methyl-5-(phosphooxymethyl)pyrimidine (R03471, EC 2.7.1.49). Catalysed by hydroxymethylpyrimidine kinase / phosphomethylpyrimidine kinase / thiamine-phosphate diphosphorylase: 123132472, 123136540, 123144049.
3) 4-Amino-2-methyl-5-(phosphooxymethyl)pyrimidine => 4-Amino-5-hydroxymethyl-2-methylpyrimidine diphosphate. Reaction R04509 (123132472, 123136540, 123144049), as in step 4 of reaction sequence 1.
4) 4-Amino-5-hydroxymethyl-2-methylpyrimidine diphosphate + 4-Methyl-5-(2-phosphooxyethyl)thiazole => Thiamin monophosphate. 4-Amino-5-hydroxymethyl-2-methylpyrimidine diphosphate + 4-Methyl-5-(2-phosphooxyethyl)thiazole <=> Diphosphate + Thiamin monophosphate (R03223, EC 2.5.1.3). Catalysed by hydroxymethylpyrimidine kinase / phosphomethylpyrimidine kinase / thiamine-phosphate diphosphorylase: 123132472, 123136540, 123144049.

Further reactions:
- Thiamin diphosphate => Thiamin monophosphate. Thiamin diphosphate + H2O <=> Thiamin monophosphate + Orthophosphate (R00615, EC 3.6.1.-). Catalysed by ribosome biogenesis GTPase / thiamine phosphate phosphatase: 123045288, 123053126, 123189033.
- Thiamin diphosphate => Thiamin triphosphate. Thiamin diphosphate + ADP <=> Thiamin triphosphate + AMP (R11319, EC 2.7.4.3). Catalysed by adenylate kinase: 123047327, 123055129, 123079179, 123093588, 123098861, 123102920, 123105801, 123110928, 123119954, 123127418, 123131972, 123136018, 123143494, 123147517, 123147626, 123148246, 123156879, 123160285, 123160585, 123164178, 123167186, 123167946, 123190983.
- N-Formyl-4-amino-5-aminomethyl-2-methylpyrimidine => 4-Amino-5-aminomethyl-2-methylpyrimidine. N-Formyl-4-amino-5-aminomethyl-2-methylpyrimidine + H2O <=> 4-Amino-5-aminomethyl-2-methylpyrimidine + Formate (R11313, EC 3.5.1.-). Catalysed by formylaminopyrimidine deformylase / aminopyrimidine aminohydrolase: 123085664, 123092365, 123099968.
- 4-Amino-5-aminomethyl-2-methylpyrimidine => 4-Amino-5-hydroxymethyl-2-methylpyrimidine. 4-Amino-5-aminomethyl-2-methylpyrimidine + H2O <=> 4-Amino-5-hydroxymethyl-2-methylpyrimidine + Ammonia (R09993, EC 3.5.99.-). Catalysed by formylaminopyrimidine deformylase / aminopyrimidine aminohydrolase: 123085664, 123092365, 123099968; thiamine phosphate phosphatase / amino-HMP aminohydrolase: 123154426, 123156492, 123164774.
- D-Glyceraldehyde 3-phosphate + Pyruvate => 1-Deoxy-D-xylulose 5-phosphate. Pyruvate + D-Glyceraldehyde 3-phosphate <=> 1-Deoxy-D-xylulose 5-phosphate + CO2 (R05636, EC 2.2.1.7). Catalysed by 1-deoxy-D-xylulose-5-phosphate synthase: 123038305, 123039743, 123055375, 123098267, 123132478, 123175967, 123181002, 123181992.
- [Enzyme]-cysteine + L-Cysteine => [Enzyme]-S-sulfanylcysteine. [Enzyme]-cysteine + L-Cysteine <=> [Enzyme]-S-sulfanylcysteine + L-Alanine (R07460, EC 2.8.1.7). Catalysed by cysteine desulfurase: 123103523, 123111738, 123121291.

Compounds on the reference map, across all species:
NAD+; Pyridoxal phosphate; Pyruvate; Glycine; Thiamin diphosphate; L-Tyrosine; L-Cysteine; D-Glyceraldehyde 3-phosphate; Thiamine; Thiamin monophosphate; 4-Amino-5-hydroxymethyl-2-methylpyrimidine; Thiamine acetic acid; Thiamin triphosphate; Aminoimidazole ribotide; 5-(2-Hydroxyethyl)-4-methylthiazole; 4-Methyl-5-(2-phosphooxyethyl)thiazole; 4-Amino-2-methyl-5-(phosphooxymethyl)pyrimidine; 4-Amino-5-hydroxymethyl-2-methylpyrimidine diphosphate; Thiamine aldehyde; 1-Deoxy-D-xylulose 5-phosphate; Iminoglycine; Sulfur-carrier protein; [Enzyme]-cysteine; [Enzyme]-S-sulfanylcysteine; Adenylyl-[sulfur-carrier protein]; Thiocarboxy-[sulfur-carrier protein]; N-Formyl-4-amino-5-aminomethyl-2-methylpyrimidine; 2-[(2R,5Z)-2-Carboxy-4-methylthiazol-5(2H)-ylidene]ethyl phosphate; 2-(2-Carboxy-4-methylthiazol-5-yl)ethyl phosphate; 4-Amino-5-aminomethyl-2-methylpyrimidine; ADP-5-ethyl-4-methylthiazole-2-carboxylate

Name of this pathway: Thiamine metabolism - Triticum aestivum (bread wheat)
KEGG pathway taes00730
Class: Metabolism > Metabolism of cofactors and vitamins

Modules complete in this genome:
- Thiamine biosynthesis, plants, AIR (+ NAD+) => TMP/thiamine/TPP (M00897)
- Thiamine salvage pathway, HMP/HET => TMP (M00899)

Related pathways:
- Glycolysis / Gluconeogenesis; Purine metabolism; Glycine, serine and threonine metabolism; Cysteine and methionine metabolism; Phenylalanine, tyrosine and tryptophan biosynthesis; Vitamin B6 metabolism
